A KEGG organism pathway
Organism: Solitalea canadensis (Prokaryotes > Bacteria > Bacteroidota > Solitalea)
Projected from a reference pathway through KEGG orthologs, so not all of it need apply to this organism.

Genes:
  Solca_1307: RNA polymerase sigma factor, sigma-70 family [K03086]
  Solca_2567: RNA polymerase sigma-54 factor [K03092]

Name of this pathway: Flagellar assembly - Solitalea canadensis
KEGG pathway scn02040
Class: Cellular Processes > Cell motility
